Gut microbiome atlas model msp_0252: Amino sugar and nucleotide sugar metabolism
Organism: unclassified Ruminiclostridium (metagenomic species pangenome msp_0252)
19 reactions.
The model file names no subsystems; reactions are grouped by the subsystem or pathway that their identifiers have in BiGG, VMH, KEGG or MetaCyc, so a group may be only a fragment of its pathway.

1. Hexosaminidase, EC 3.2.1.52
   H2O + Chitobiose → 2 N-Acetyl-D-glucosamine  (cytosol)

2. D-Glucosamine 1-phosphate 1,6-phosphomutase, EC 5.4.2.10, 5.4.2.2
   D-Glucosamine1-phosphate ⇌ D-Glucosamine phosphate  (cytosol)

3. D-Glucosamine-6-phosphate ketol-isomerase(deaminating), EC 3.5.99.6
   H2O + D-Glucosamine phosphate ⇌ NH3 + D-fructose-6-phosphate  (cytosol)

4. Acetyl-CoA:D-glucosamine-6-phosphate N-acetyltransferase, EC 2.3.1.4
   Acetyl-CoA + D-Glucosamine phosphate → CoA + H+ + N-Acetyl-D-glucosamine 6-phosphate  (cytosol)

5. N-Acetyl-D-glucosamine-6-phosphate amidohydrolase, EC 3.5.1.25
   H2O + N-Acetyl-D-glucosamine 6-phosphate → Acetate + D-Glucosamine phosphate  (cytosol)

6. CTP:N-acylneuraminate cytidylyltransferase, EC 2.7.7.43
   CTP + NeuNGc → PPi + CMP-NeuNGc  (cytosol)

7. N-Acetylneuraminate 9-phosphate pyruvate-lyase, EC 2.5.1.56, 2.5.1.57
   H2O + Phosphoenolpyruvate + N-Acetylmannosamine 6-phosphate → Phosphate + H+ + N-Acetylneuraminate 9-phosphate  (cytosol)

8. Acetyl-CoA:D-glucosamine-1-phosphate N-acetyltransferase, EC 2.3.1.157, 2.3.1.4
   Acetyl-CoA + D-Glucosamine1-phosphate → CoA + H+ + N-Acetyl-D-glucosamine1-phosphate  (cytosol)

9. UTP:N-acetyl-alpha-D-glucosamine-1-phosphate uridylyltransferase, EC 2.7.7.23
   UTP + N-Acetyl-D-glucosamine1-phosphate ⇌ PPi + UDP-N-acetylglucosamine  (cytosol)

10. Phosphoenolpyruvate:UDP-N-acetyl-D-glucosamine, EC 2.5.1.7
   UDP-N-acetylglucosamine + Phosphoenolpyruvate ⇌ Phosphate + H+ + UDP-N-acetylglucosamine enolpyruvate  (cytosol)

11. UDP-N-acetylmuramate:NADP+ oxidoreductase, EC 1.1.1.158
   NADH + H+ + UDP-N-acetylglucosamine enolpyruvate → NAD + UDP-MurNAc  (cytosol)

12. UDP-N-acetylmuramate:NADP+ oxidoreductase, EC 1.1.1.158
   NADPH + H+ + UDP-N-acetylglucosamine enolpyruvate → NADP + UDP-MurNAc  (cytosol)

13. rxn04703, EC 1.1.1.-
   H2O + 2 NAD + UDP-N-acetyl-D-galactosamine → 2 NADH + 3 H+ + UDP-N-acetyl-D-galactosaminuronic acid  (cytosol)

14. rxn07474, EC 2.6.1.-
   2-Oxoglutarate + UDP-L-Ara4N → L-Glutamate + UDP-L-Ara4O  (cytosol)

15. rxn07476, EC 2.7.8.-
   Undecaprenylphosphate + UDP-L-Ara4FN ⇌ UDP + Undecaprenyl phosphate alpha-L-Ara4FN  (cytosol)

16. N-acetylmuramate 6-phosphate hydrolase, EC 4.2.1.126
   H2O + MurNAc 6-phosphate → D-Lactate + N-Acetyl-D-glucosamine 6-phosphate  (cytosol)

17. CTP:N-acylneuraminate cytidylyltransferase, EC 2.7.7.43
   CTP + Neu5Ac → PPi + CMP-N-acetylneuraminate  (cytosol)

18. N-Acetylneuraminate pyruvate-lyase (pyruvate-phosphorylating), EC 2.5.1.56, 4.1.3.19
   H2O + Phosphoenolpyruvate + N-Acetyl-D-mannosamine → Phosphate + H+ + Neu5Ac  (cytosol)

19. N-Acetylneuraminate pyruvate-lyase, EC 4.1.3.3
   Neu5Ac ⇌ Pyruvate + N-Acetyl-D-mannosamine  (cytosol)